Methane metabolism - Metamycoplasma hominis ATCC 23114
KEGG pathway mho00680
Organism: Metamycoplasma hominis ATCC 23114 (Prokaryotes > Bacteria > Mycoplasmatota > Metamycoplasma)
The steps and any description are KEGG's general ones. This genome's genes are matched to them by orthology.
Class: Metabolism > Energy metabolism

Methane is metabolized principally by methanotrophs and methanogens in the global carbon cycle. Methanotrophs consume methane as the only source of carbon, while methanogens produce methane as a metabolic byproduct. Methylotrophs, which are microorganisms that can obtain energy for growth by oxidizing one-carbon compounds, such as methanol and methane, are situated between methanotrophs and methanogens. Methanogens can obtain energy for growth by converting a limited number of substrates to methane under anaerobic conditions. Three types of methanogenic pathways are known: CO2 to methane, methanol to methane, and acetate to methane. Methanogens use 2-mercaptoethanesulfonate (CoM; coenzyme M) as the terminal methyl carrier in methanogenesis and have four enzymes for CoM biosynthesis. Coenzyme B-Coenzyme M heterodisulfide reductase (Hdr), requiring for the final reaction steps of methanogenic pathway, is divided into two types: cytoplasmic HdrABC in most methanogens and membrane-bound HdrED in Methanosarcina species. In methanotrophs and methyltrophs methane is oxidized to form formaldehyde, which is at the diverging point for further oxidation to CO2 for energy source and assimilation for biosynthesis. There are three pathways that convert formaldehyde to C2 or C3 compounds: serine pathway, ribulose monophosphate pathway, and xylulose monophosphate pathway. The first two pathways are found in prokaryotes and the third is found in yeast. As a special case of methylotrophs, various amines can be used as carbon sources in trimethylamine metabolism.

Reactions:
* Glycine => L-Serine. 5,10-Methylenetetrahydrofolate + Glycine + H2O <=> Tetrahydrofolate + L-Serine (R00945, EC 2.1.2.1). Catalysed by glycine hydroxymethyltransferase: glyA (MHO_4650).
* 2-Phospho-D-glycerate <=> Phosphoenolpyruvate. 2-Phospho-D-glycerate <=> Phosphoenolpyruvate + H2O (R00658, EC 4.2.1.11). Catalysed by enolase 1/2/3: eno (MHO_0890).
* Acetate <=> Acetyl phosphate. ATP + Acetate <=> ADP + Acetyl phosphate (R00315, EC 2.7.2.1). Catalysed by acetate kinase: ackA (MHO_3840).
* Glycerone phosphate <=> D-Fructose 1,6-bisphosphate. D-Fructose 1,6-bisphosphate <=> Glycerone phosphate + D-Glyceraldehyde 3-phosphate (R01068, EC 4.1.2.13). Catalysed by fructose-bisphosphate aldolase, class II: fba (MHO_0670).
* L-Serine => 5,10-Methylenetetrahydromethanopterin. L-Serine + 5,6,7,8-Tetrahydromethanopterin <=> 5,10-Methylenetetrahydromethanopterin + Glycine + H2O (R09099, EC 2.1.2.1). Catalysed by glycine hydroxymethyltransferase: glyA.
* 2-Phospho-D-glycerate <=> 3-Phospho-D-glycerate (R01518, EC 5.4.2.12). Catalysed by 2,3-bisphosphoglycerate-independent phosphoglycerate mutase: MHO_3810.
